Organism: Glycine max
Source: MapMan bin assignment (MapMan store resource 533)

Genes assigned to this bin (2):
- LOC100805660 (E3 ubiquitin-protein ligase PRT6)
- LOC100818009 (E3 ubiquitin-protein ligase PRT6)

MapMan bin: Protein homeostasis > ubiquitin-proteasome system > N-degron pathways > Arg/N-degron pathway > Arg/N-recognin activities > type-I-residues E3 ubiquitin ligase (PRT6)
Identifier: 19.2.1.2.2.1
Parent bin: Protein homeostasis > ubiquitin-proteasome system > N-degron pathways > Arg/N-degron pathway > Arg/N-recognin activities
